Menaquinone biosynthesis in Nocardia stercoris

Class: Quinol/quinone metabolism. Proteins placed by automatic annotation (unreviewed entries).

Sub-pathway: menaquinol from 1,4-dihydroxy-2-naphthoate
Step 1 of 2: 1,4-dihydroxy-2-naphthoate polyprenyltransferase (EC 2.5.1.74). Genes: menA (EBN03_19810, A0A3M2L2D5)
  an all-trans-polyprenyl diphosphate + 1,4-dihydroxy-2-naphthoate + H(+) = a 2-demethylmenaquinol + CO2 + diphosphate [RHEA:26478]
Step 2 of 2: demethylmenaquinone methyltransferase (EC 2.1.1.163). Genes: menG (EBN03_19895, A0A3M2L3F3)
  a 2-demethylmenaquinol + S-adenosyl-L-methionine = a menaquinol + S-adenosyl-L-homocysteine + H(+) [RHEA:42640]

Not placed at a step:
Member: o-succinylbenzoate synthase (EC 4.2.1.113). Genes: menC (EBN03_06000, A0A3M2L8J5)
  (1R,6R)-6-hydroxy-2-succinyl-cyclohexa-2,4-diene-1-carboxylate = 2-succinylbenzoate + H2O [RHEA:10196]
Member: 2-succinyl-5-enolpyruvyl-6-hydroxy-3-cyclohexene-1-carboxylic-acid synthase (EC 2.2.1.9). Genes: menD (EBN03_19880, A0A3M2KZP8)
  isochorismate + 2-oxoglutarate + H(+) = 5-enolpyruvoyl-6-hydroxy-2-succinyl-cyclohex-3-ene-1-carboxylate + CO2 [RHEA:25593]
Member: 1,4-dihydroxy-2-naphthoyl-CoA synthase (EC 4.1.3.36). Genes: menB (EBN03_19865, A0A3M2KZJ6)
  2-succinylbenzoyl-CoA + H(+) = 1,4-dihydroxy-2-naphthoyl-CoA + H2O [RHEA:26562]
